Salmonella enterica subsp. enterica serovar Anatum CVM 20746

Carbohydrate-active enzymes of this genome, by CAZy family (locus or protein name [GenBank protein]).
Taxonomy ID: 58712
Lineage: cellular organisms; Bacteria; Pseudomonadati; Pseudomonadota; Gammaproteobacteria; Enterobacterales; Enterobacteriaceae; Salmonella; Salmonella enterica; Salmonella enterica subsp. enterica
Glycoside Hydrolases (GH) in 49 proteins; GlycosylTransferases (GT) in 45 proteins; Carbohydrate Esterases (CE) in 3 proteins; Carbohydrate-Binding Modules (CBM) in 12 proteins

GH1 (1): HFQ45_10590 (BglA) [QQJ25638.1]
GH3 (2): HFQ45_06625 (BglX) [QQJ24902.1]; HFQ45_01360 (NagZ) [QQJ23939.1]
GH4 (2): HFQ45_02200 [QQJ24089.1]; HFQ45_17020 (MelA) [QQJ26812.1]
GH8 (1): HFQ45_13385 (BcsZ) [QQJ26167.1]
GH13 (4): HFQ45_13615 [QQJ26205.1]; HFQ45_03430 (TreY) [QQJ24318.1]; HFQ45_05515 (AmyA) [QQJ24706.1]; HFQ45_17760 (TreC) [QQJ26950.1]
GH18+CBM5 (1): HFQ45_18600 [QQJ27100.1]
GH19 (2): HFQ45_05055 (fragment) [QQJ24621.1]; HFQ45_01630 [QQJ23987.1]
GH19+CBM73 (1): HFQ45_19695 [QQJ27306.1]
GH23 (6): HFQ45_08590 (MltF) [QQJ25271.1]; HFQ45_09715 (IagB) [QQJ25474.1]; HFQ45_04670 (EmtA) [QQJ24550.1]; HFQ45_10915 (MltC) [QQJ25699.1]; HFQ45_16305 [QQJ26680.1]; HFQ45_18420 (SltY) [QQJ27065.1]
GH23+CBM50+CBM50 (1): HFQ45_19830 (MltD) [QQJ27327.1]
GH24 (2): HFQ45_13325 (fragment) [QQJ26156.1]; HFQ45_00425 [QQJ23763.1]
GH31 (3): HFQ45_15330 [QQJ26509.1]; HFQ45_14035 (YicI) [QQJ26288.1]; HFQ45_18720 [QQJ27123.1]
GH33 (1): HFQ45_01870 [QQJ24029.1]
GH37 (2): HFQ45_04655 [QQJ27964.1]; HFQ45_13315 (TreF) [QQJ26154.1]
GH43 (1): HFQ45_19265 [QQJ27223.1]
GH73 (2): HFQ45_01225 (FlgJ) [QQJ23913.1]; HFQ45_13610 [QQJ26204.1]
GH77 (1): HFQ45_12900 (MalQ) [QQJ26076.1]
GH102 (1): HFQ45_10280 (MltA) [QQJ25581.1]
GH103 (1): HFQ45_09485 (MltB) [QQJ25429.1]
GH104 (1): HFQ45_16570 [QQJ26729.1]
GH105 (1): HFQ45_05260 [QQJ24660.1]
GH108 (1): HFQ45_18590 [QQJ27098.1]
GH127 (1): HFQ45_13690 [QQJ26220.1]
GH186 (2): HFQ45_01065 (MdoG) [QQJ23882.1]; HFQ45_03750 [QQJ24377.1]
GHnc (3): HFQ45_23345 [QQJ28153.1]; HFQ45_14265 [QQJ26327.1]; HFQ45_01310 (YceG) [QQJ23929.1]
GT1 (1): HFQ45_09190 (IroB) [QQJ25377.1]
GT2 (9): HFQ45_06360 (WcaA) [QQJ24851.1]; HFQ45_16235 [QQJ26666.1]; HFQ45_13830 [QQJ26248.1]; HFQ45_06235 [QQJ24826.1]; HFQ45_01070 (MdoH) [QQJ23883.1]; HFQ45_22135 [QQJ27751.1]; HFQ45_22115 [QQJ27747.1]; HFQ45_06340 (WcaE) [QQJ24847.1]; HFQ45_07235 (ArnC) [QQJ25016.1]
GT4 (8): HFQ45_13905 [QQJ26263.1]; HFQ45_13890 (WaaB) [QQJ26260.1]; HFQ45_06315 (WcaI) [QQJ24842.1]; HFQ45_22120 [QQJ27748.1]; HFQ45_06240 [QQJ24827.1]; HFQ45_13865 [QQJ26255.1]; HFQ45_06350 (WcaC) [QQJ24849.1]; HFQ45_06285 (WcaL) [QQJ24836.1]
GT5 (1): HFQ45_12975 (GlgA) [QQJ26091.1]
GT8 (3): HFQ45_13885 (WaaO) [QQJ26259.1]; HFQ45_13880 (RfaJ) [QQJ26258.1]; HFQ45_13895 [QQJ26261.1]
GT9 (3): HFQ45_13855 (RfaC) [QQJ26253.1]; HFQ45_13850 (RfaF) [QQJ26252.1]; HFQ45_13910 (RfaQ) [QQJ26264.1]
GT19 (1): HFQ45_19675 (LpxB) [QQJ27302.1]
GT20 (1): HFQ45_05345 (OtsA) [QQJ24676.1]
GT26 (1): HFQ45_14915 (RffM) [QQJ26441.1]
GT28 (1): HFQ45_19160 (MurG) [QQJ27203.1]
GT30 (1): HFQ45_13915 (WaaA) [QQJ26265.1]
GT35 (2): HFQ45_12905 (MalP) [QQJ26077.1]; HFQ45_12970 (GlgP) [QQJ26090.1]
GT51 (4): HFQ45_12800 (MrcA) [QQJ26056.1]; HFQ45_19480 (MrcB) [QQJ27265.1]; HFQ45_08405 (PbpC) [QQJ25234.1]; HFQ45_11965 (MtgA) [QQJ25898.1]
GT56 (1): HFQ45_14905 [QQJ26439.1]
GT73 (1): HFQ45_13870 (WaaZ) [QQJ26256.1]
GT83 (1): HFQ45_07250 (ArnT) [QQJ25019.1]
GT119 (2): HFQ45_19155 (FtsW) [QQJ27202.1]; HFQ45_21705 (MrdB) [QQJ27675.1]
GT120 (1): HFQ45_14910 (WzyE) [QQJ26440.1]
GT121 (1): HFQ45_13860 (RfaL) [QQJ26254.1]
GTnc (2): HFQ45_22145 [QQJ27753.1]; HFQ45_00460 [QQJ23770.1]
CE8 (1): HFQ45_22440 [QQJ27805.1]
CE9 (1): HFQ45_21925 (NagA) [QQJ27711.1]
CE11 (1): HFQ45_19190 (LpxC) [QQJ27209.1]
CBM34+GH13 (1): HFQ45_20565 (MalZ) [QQJ27455.1]
CBM48+GH13 (4): HFQ45_12985 (GlgX) [QQJ26093.1]; HFQ45_12990 (GlgB) [QQJ26094.1]; HFQ45_03425 (GlgX) [QQJ24317.1]; HFQ45_03435 (TreZ) [QQJ24319.1]
CBM50 (4): HFQ45_09300 (LysM) [QQJ25399.1]; HFQ45_05155 (MepM) [QQJ24641.1]; HFQ45_09960 (NlpD) [QQJ25518.1]; HFQ45_10525 [QQJ25625.1]